Pathway: Fatty acid biosynthesis - Variovorax sp. PMC12
KEGG pathway vam00061
Organism: Variovorax sp. PMC12 (Prokaryotes > Bacteria > Betaproteobacteria > Variovorax)
Projected from a reference pathway through KEGG orthologs, so not all of it need apply to this organism.
Class: Metabolism > Lipid metabolism

## Fatty acid biosynthesis, elongation (module M00083, complete in this genome)
Step 1: Acetyl-[acyl-carrier protein] + Malonyl-[acyl-carrier protein] => Acetoacetyl-[acp]. Acetyl-[acyl-carrier protein] + Malonyl-[acyl-carrier protein] <=> Acetoacetyl-[acp] + CO2 + Acyl-carrier protein (R04355, EC 2.3.1.179, 2.3.1.41). Catalysed by 3-oxoacyl-[acyl-carrier-protein] synthase I: C4F17_01215, C4F17_16020, C4F17_17490; 3-oxoacyl-[acyl-carrier-protein] synthase II: C4F17_00705, fabF (C4F17_11450), C4F17_18895.
Step 2: Acetoacetyl-[acp] <=> (3R)-3-Hydroxybutanoyl-[acyl-carrier protein]. (3R)-3-Hydroxybutanoyl-[acyl-carrier protein] + NADP+ <=> Acetoacetyl-[acp] + NADPH + H+ (R04533, EC 1.1.1.100). Catalysed by 3-oxoacyl-[acyl-carrier protein] reductase: C4F17_00055, C4F17_01065, C4F17_01415, C4F17_06205, C4F17_10845, C4F17_10895, fabG (C4F17_11460), C4F17_12700, C4F17_14140, C4F17_16940, C4F17_20535, C4F17_29765, C4F17_30735, C4F17_30810, C4F17_30830, C4F17_31300.
Step 3: (3R)-3-Hydroxybutanoyl-[acyl-carrier protein] <=> But-2-enoyl-[acyl-carrier protein]. (3R)-3-Hydroxybutanoyl-[acyl-carrier protein] <=> But-2-enoyl-[acyl-carrier protein] + H2O (R04428, EC 4.2.1.59). Catalysed by 3-hydroxyacyl-[acyl-carrier-protein] dehydratase: fabZ (C4F17_06560).
Step 4: But-2-enoyl-[acyl-carrier protein] <=> Butyryl-[acp]. Butyryl-[acp] + NAD+ <=> But-2-enoyl-[acyl-carrier protein] + NADH + H+ (R04429, EC 1.3.1.9). Catalysed by enoyl-[acyl-carrier protein] reductase I: C4F17_05885; enoyl-[acyl-carrier protein] reductase / trans-2-enoyl-CoA reductase (NAD+): C4F17_25505. Alternatively: Butyryl-[acp] + NADP+ <=> But-2-enoyl-[acyl-carrier protein] + NADPH + H+ (R04430, EC 1.3.1.10). Catalysed by enoyl-[acyl-carrier protein] reductase I: C4F17_05885.
Step 5: Butyryl-[acp] + Malonyl-[acyl-carrier protein] => 3-Oxohexanoyl-[acp]. Butyryl-[acp] + Malonyl-[acyl-carrier protein] <=> 3-Oxohexanoyl-[acp] + CO2 + Acyl-carrier protein (R04952, EC 2.3.1.179, 2.3.1.41). Catalysed by 3-oxoacyl-[acyl-carrier-protein] synthase I: C4F17_01215, C4F17_16020, C4F17_17490; 3-oxoacyl-[acyl-carrier-protein] synthase II: C4F17_00705, fabF, C4F17_18895.
Step 6: 3-Oxohexanoyl-[acp] <=> (3R)-3-Hydroxyhexanoyl-[acyl-carrier protein]. (3R)-3-Hydroxyhexanoyl-[acyl-carrier protein] + NADP+ <=> 3-Oxohexanoyl-[acp] + NADPH + H+ (R04953, EC 1.1.1.100). Catalysed by 3-oxoacyl-[acyl-carrier protein] reductase: C4F17_00055, C4F17_01065, C4F17_01415, C4F17_06205, C4F17_10845, C4F17_10895, fabG, C4F17_12700, C4F17_14140, C4F17_16940, C4F17_20535, C4F17_29765, C4F17_30735, C4F17_30810, C4F17_30830, C4F17_31300.
Step 7: (3R)-3-Hydroxyhexanoyl-[acyl-carrier protein] <=> trans-Hex-2-enoyl-[acp]. (3R)-3-Hydroxyhexanoyl-[acyl-carrier protein] <=> trans-Hex-2-enoyl-[acp] + H2O (R04954, EC 4.2.1.59). Catalysed by 3-hydroxyacyl-[acyl-carrier-protein] dehydratase: fabZ.
Step 8: trans-Hex-2-enoyl-[acp] <=> Hexanoyl-[acp]. Hexanoyl-[acp] + NAD+ <=> trans-Hex-2-enoyl-[acp] + NADH + H+ (R04955, EC 1.3.1.9). Catalysed by enoyl-[acyl-carrier protein] reductase I: C4F17_05885; enoyl-[acyl-carrier protein] reductase / trans-2-enoyl-CoA reductase (NAD+): C4F17_25505. Alternatively: Hexanoyl-[acp] + NADP+ <=> trans-Hex-2-enoyl-[acp] + NADPH + H+ (R04956, EC 1.3.1.10). Catalysed by enoyl-[acyl-carrier protein] reductase I: C4F17_05885.
Step 9: Hexanoyl-[acp] + Malonyl-[acyl-carrier protein] => 3-Oxooctanoyl-[acp]. Hexanoyl-[acp] + Malonyl-[acyl-carrier protein] <=> 3-Oxooctanoyl-[acp] + CO2 + Acyl-carrier protein (R04957, EC 2.3.1.179, 2.3.1.41). Catalysed by 3-oxoacyl-[acyl-carrier-protein] synthase I: C4F17_01215, C4F17_16020, C4F17_17490; 3-oxoacyl-[acyl-carrier-protein] synthase II: C4F17_00705, fabF, C4F17_18895.
Step 10: 3-Oxooctanoyl-[acp] <=> (3R)-3-Hydroxyoctanoyl-[acyl-carrier protein]. (3R)-3-Hydroxyoctanoyl-[acyl-carrier protein] + NADP+ <=> 3-Oxooctanoyl-[acp] + NADPH + H+ (R04536, EC 1.1.1.100). Catalysed by 3-oxoacyl-[acyl-carrier protein] reductase: C4F17_00055, C4F17_01065, C4F17_01415, C4F17_06205, C4F17_10845, C4F17_10895, fabG, C4F17_12700, C4F17_14140, C4F17_16940, C4F17_20535, C4F17_29765, C4F17_30735, C4F17_30810, C4F17_30830, C4F17_31300.
Step 11: (3R)-3-Hydroxyoctanoyl-[acyl-carrier protein] <=> trans-Oct-2-enoyl-[acp]. (3R)-3-Hydroxyoctanoyl-[acyl-carrier protein] <=> trans-Oct-2-enoyl-[acp] + H2O (R04537, EC 4.2.1.59). Catalysed by 3-hydroxyacyl-[acyl-carrier-protein] dehydratase: fabZ.
Step 12: trans-Oct-2-enoyl-[acp] <=> Octanoyl-[acp]. Octanoyl-[acp] + NAD+ <=> trans-Oct-2-enoyl-[acp] + NADH + H+ (R04958, EC 1.3.1.9). Catalysed by enoyl-[acyl-carrier protein] reductase I: C4F17_05885; enoyl-[acyl-carrier protein] reductase / trans-2-enoyl-CoA reductase (NAD+): C4F17_25505. Alternatively: Octanoyl-[acp] + NADP+ <=> trans-Oct-2-enoyl-[acp] + NADPH + H+ (R04959, EC 1.3.1.10). Catalysed by enoyl-[acyl-carrier protein] reductase I: C4F17_05885.
Step 13: Octanoyl-[acp] + Malonyl-[acyl-carrier protein] => 3-Oxodecanoyl-[acp]. Octanoyl-[acp] + Malonyl-[acyl-carrier protein] <=> 3-Oxodecanoyl-[acp] + CO2 + Acyl-carrier protein (R04960, EC 2.3.1.179, 2.3.1.41). Catalysed by 3-oxoacyl-[acyl-carrier-protein] synthase I: C4F17_01215, C4F17_16020, C4F17_17490; 3-oxoacyl-[acyl-carrier-protein] synthase II: C4F17_00705, fabF, C4F17_18895.
Step 14: 3-Oxodecanoyl-[acp] <=> (3R)-3-Hydroxydecanoyl-[acyl-carrier protein]. (3R)-3-Hydroxydecanoyl-[acyl-carrier protein] + NADP+ <=> 3-Oxodecanoyl-[acp] + NADPH (R04534, EC 1.1.1.100). Catalysed by 3-oxoacyl-[acyl-carrier protein] reductase: C4F17_00055, C4F17_01065, C4F17_01415, C4F17_06205, C4F17_10845, C4F17_10895, fabG, C4F17_12700, C4F17_14140, C4F17_16940, C4F17_20535, C4F17_29765, C4F17_30735, C4F17_30810, C4F17_30830, C4F17_31300.
Step 15: (3R)-3-Hydroxydecanoyl-[acyl-carrier protein] <=> trans-Dec-2-enoyl-[acp]. (3R)-3-Hydroxydecanoyl-[acyl-carrier protein] <=> trans-Dec-2-enoyl-[acp] + H2O (R04535, EC 4.2.1.59). Catalysed by 3-hydroxyacyl-[acyl-carrier-protein] dehydratase: fabZ.
Step 16: trans-Dec-2-enoyl-[acp] <=> Decanoyl-[acp]. Decanoyl-[acp] + NAD+ <=> trans-Dec-2-enoyl-[acp] + NADH + H+ (R04961, EC 1.3.1.9). Catalysed by enoyl-[acyl-carrier protein] reductase I: C4F17_05885; enoyl-[acyl-carrier protein] reductase / trans-2-enoyl-CoA reductase (NAD+): C4F17_25505. Alternatively: Decanoyl-[acp] + NADP+ <=> trans-Dec-2-enoyl-[acp] + NADPH + H+ (R04962, EC 1.3.1.10). Catalysed by enoyl-[acyl-carrier protein] reductase I: C4F17_05885.
Step 17: Decanoyl-[acp] + Malonyl-[acyl-carrier protein] => 3-Oxododecanoyl-[acp]. Decanoyl-[acp] + Malonyl-[acyl-carrier protein] <=> 3-Oxododecanoyl-[acp] + CO2 + Acyl-carrier protein (R04963, EC 2.3.1.179, 2.3.1.41). Catalysed by 3-oxoacyl-[acyl-carrier-protein] synthase I: C4F17_01215, C4F17_16020, C4F17_17490; 3-oxoacyl-[acyl-carrier-protein] synthase II: C4F17_00705, fabF, C4F17_18895.
Step 18: 3-Oxododecanoyl-[acp] <=> (3R)-3-Hydroxydodecanoyl-[acyl-carrier protein]. (3R)-3-Hydroxydodecanoyl-[acyl-carrier protein] + NADP+ <=> 3-Oxododecanoyl-[acp] + NADPH + H+ (R04964, EC 1.1.1.100). Catalysed by 3-oxoacyl-[acyl-carrier protein] reductase: C4F17_00055, C4F17_01065, C4F17_01415, C4F17_06205, C4F17_10845, C4F17_10895, fabG, C4F17_12700, C4F17_14140, C4F17_16940, C4F17_20535, C4F17_29765, C4F17_30735, C4F17_30810, C4F17_30830, C4F17_31300.
Step 19: (3R)-3-Hydroxydodecanoyl-[acyl-carrier protein] <=> trans-Dodec-2-enoyl-[acp]. (3R)-3-Hydroxydodecanoyl-[acyl-carrier protein] <=> trans-Dodec-2-enoyl-[acp] + H2O (R04965, EC 4.2.1.59). Catalysed by 3-hydroxyacyl-[acyl-carrier-protein] dehydratase: fabZ.
Step 20: trans-Dodec-2-enoyl-[acp] <=> Dodecanoyl-[acyl-carrier protein]. Dodecanoyl-[acyl-carrier protein] + NAD+ <=> trans-Dodec-2-enoyl-[acp] + NADH + H+ (R04724, EC 1.3.1.9). Catalysed by enoyl-[acyl-carrier protein] reductase I: C4F17_05885; enoyl-[acyl-carrier protein] reductase / trans-2-enoyl-CoA reductase (NAD+): C4F17_25505. Alternatively: Dodecanoyl-[acyl-carrier protein] + NADP+ <=> trans-Dodec-2-enoyl-[acp] + NADPH + H+ (R04725, EC 1.3.1.10). Catalysed by enoyl-[acyl-carrier protein] reductase I: C4F17_05885.
Step 21: Dodecanoyl-[acyl-carrier protein] + Malonyl-[acyl-carrier protein] => 3-Oxotetradecanoyl-[acp]. Dodecanoyl-[acyl-carrier protein] + Malonyl-[acyl-carrier protein] <=> 3-Oxotetradecanoyl-[acp] + CO2 + Acyl-carrier protein (R04726, EC 2.3.1.179, 2.3.1.41). Catalysed by 3-oxoacyl-[acyl-carrier-protein] synthase I: C4F17_01215, C4F17_16020, C4F17_17490; 3-oxoacyl-[acyl-carrier-protein] synthase II: C4F17_00705, fabF, C4F17_18895.
Step 22: 3-Oxotetradecanoyl-[acp] <=> (3R)-3-Hydroxytetradecanoyl-[acyl-carrier protein]. (3R)-3-Hydroxytetradecanoyl-[acyl-carrier protein] + NADP+ <=> 3-Oxotetradecanoyl-[acp] + NADPH + H+ (R04566, EC 1.1.1.100). Catalysed by 3-oxoacyl-[acyl-carrier protein] reductase: C4F17_00055, C4F17_01065, C4F17_01415, C4F17_06205, C4F17_10845, C4F17_10895, fabG, C4F17_12700, C4F17_14140, C4F17_16940, C4F17_20535, C4F17_29765, C4F17_30735, C4F17_30810, C4F17_30830, C4F17_31300.
Step 23: (3R)-3-Hydroxytetradecanoyl-[acyl-carrier protein] <=> trans-Tetradec-2-enoyl-[acp]. (3R)-3-Hydroxytetradecanoyl-[acyl-carrier protein] <=> trans-Tetradec-2-enoyl-[acp] + H2O (R04568, EC 4.2.1.59). Catalysed by 3-hydroxyacyl-[acyl-carrier-protein] dehydratase: fabZ.
Step 24: trans-Tetradec-2-enoyl-[acp] <=> Tetradecanoyl-[acp]. Tetradecanoyl-[acp] + NAD+ <=> trans-Tetradec-2-enoyl-[acp] + NADH + H+ (R04966, EC 1.3.1.9). Catalysed by enoyl-[acyl-carrier protein] reductase I: C4F17_05885; enoyl-[acyl-carrier protein] reductase / trans-2-enoyl-CoA reductase (NAD+): C4F17_25505. Alternatively: Tetradecanoyl-[acp] + NADP+ <=> trans-Tetradec-2-enoyl-[acp] + NADPH + H+ (R04967, EC 1.3.1.10). Catalysed by enoyl-[acyl-carrier protein] reductase I: C4F17_05885.
Step 25: Tetradecanoyl-[acp] + Malonyl-[acyl-carrier protein] => 3-Oxohexadecanoyl-[acp]. Tetradecanoyl-[acp] + Malonyl-[acyl-carrier protein] <=> 3-Oxohexadecanoyl-[acp] + CO2 + Acyl-carrier protein (R04968, EC 2.3.1.179, 2.3.1.41). Catalysed by 3-oxoacyl-[acyl-carrier-protein] synthase I: C4F17_01215, C4F17_16020, C4F17_17490; 3-oxoacyl-[acyl-carrier-protein] synthase II: C4F17_00705, fabF, C4F17_18895.
Step 26: 3-Oxohexadecanoyl-[acp] <=> (3R)-3-Hydroxypalmitoyl-[acyl-carrier protein]. (3R)-3-Hydroxypalmitoyl-[acyl-carrier protein] + NADP+ <=> 3-Oxohexadecanoyl-[acp] + NADPH + H+ (R04543, EC 1.1.1.100). Catalysed by 3-oxoacyl-[acyl-carrier protein] reductase: C4F17_00055, C4F17_01065, C4F17_01415, C4F17_06205, C4F17_10845, C4F17_10895, fabG, C4F17_12700, C4F17_14140, C4F17_16940, C4F17_20535, C4F17_29765, C4F17_30735, C4F17_30810, C4F17_30830, C4F17_31300.
Step 27: (3R)-3-Hydroxypalmitoyl-[acyl-carrier protein] <=> trans-Hexadec-2-enoyl-[acp]. (3R)-3-Hydroxypalmitoyl-[acyl-carrier protein] <=> trans-Hexadec-2-enoyl-[acp] + H2O (R04544, EC 4.2.1.59). Catalysed by 3-hydroxyacyl-[acyl-carrier-protein] dehydratase: fabZ.
Step 28: trans-Hexadec-2-enoyl-[acp] <=> Hexadecanoyl-[acp]. Hexadecanoyl-[acp] + NAD+ <=> trans-Hexadec-2-enoyl-[acp] + NADH + H+ (R04969, EC 1.3.1.9). Catalysed by enoyl-[acyl-carrier protein] reductase I: C4F17_05885; enoyl-[acyl-carrier protein] reductase / trans-2-enoyl-CoA reductase (NAD+): C4F17_25505. Alternatively: Hexadecanoyl-[acp] + NADP+ <=> trans-Hexadec-2-enoyl-[acp] + NADPH + H+ (R04970, EC 1.3.1.10). Catalysed by enoyl-[acyl-carrier protein] reductase I: C4F17_05885.

## Fatty acid biosynthesis, initiation (module M00082, complete in this genome)
Step 1: Acetyl-CoA <=> Malonyl-CoA. ATP + Acetyl-CoA + HCO3- <=> ADP + Orthophosphate + Malonyl-CoA (R00742, EC 6.4.1.2). Catalysed by acetyl-CoA carboxylase, biotin carboxylase subunit: accC (C4F17_14430), accC (C4F17_27100); acetyl-CoA carboxylase carboxyl transferase subunit alpha: C4F17_07585; acetyl-CoA carboxylase carboxyl transferase subunit beta: C4F17_11350; acetyl-CoA carboxylase biotin carboxyl carrier protein: C4F17_14435, C4F17_27095, C4F17_27115; acetyl-CoA/propionyl-CoA/long-chain acyl-CoA carboxylase, biotin carboxylase, biotin carboxyl carrier protein: C4F17_20360.
Step 2: Malonyl-CoA => Malonyl-[acyl-carrier protein]. Malonyl-CoA + Acyl-carrier protein <=> CoA + Malonyl-[acyl-carrier protein] (R01626, EC 2.3.1.39). Catalysed by [acyl-carrier-protein] S-malonyltransferase: fabD (C4F17_11465).
Step 3: From the substrate of step 1: Acetyl-CoA => Acetyl-[acyl-carrier protein]. Reaction R01624. No gene is listed for this step.
Step 4: Acetyl-[acyl-carrier protein] + Malonyl-[acyl-carrier protein] => Acetoacetyl-[acp]. Reaction R04355 (C4F17_01215, C4F17_16020, C4F17_17490, C4F17_00705, fabF, C4F17_18895), as in step 1 of module M00083.
- Alternative to steps 3-4: Acetyl-CoA + Malonyl-[acyl-carrier protein] => Acetoacetyl-[acp]. Acetyl-CoA + Malonyl-[acyl-carrier protein] <=> Acetoacetyl-[acp] + CoA + CO2 (R10707, EC 2.3.1.180). Catalysed by 3-oxoacyl-[acyl-carrier-protein] synthase III: C4F17_01185, C4F17_03630, C4F17_11470.

## Further reactions
- Hexadecanoic acid => Palmitoyl-CoA. ATP + Hexadecanoic acid + CoA <=> AMP + Palmitoyl-CoA + Diphosphate (R01280, EC 6.2.1.3). Catalysed by long-chain-fatty-acid---CoA ligase: C4F17_10095, C4F17_11975, C4F17_16690, C4F17_16730, C4F17_20690, C4F17_21205, C4F17_21505, C4F17_22050, C4F17_22205, C4F17_30785.
- Acyl-[acyl-carrier protein] + Malonyl-[acyl-carrier protein] => 3-Oxoacyl-[acyl-carrier protein]. Acyl-[acyl-carrier protein] + Malonyl-[acyl-carrier protein] <=> 3-Oxoacyl-[acyl-carrier protein] + CO2 + Acyl-carrier protein (R02768, EC 2.3.1.179, 2.3.1.41). Catalysed by 3-oxoacyl-[acyl-carrier-protein] synthase I: C4F17_01215, C4F17_16020, C4F17_17490; 3-oxoacyl-[acyl-carrier-protein] synthase II: C4F17_00705, fabF, C4F17_18895.
- 3-Oxoacyl-[acyl-carrier protein] <=> (3R)-3-Hydroxyacyl-[acyl-carrier protein]. (3R)-3-Hydroxyacyl-[acyl-carrier protein] + NADP+ <=> 3-Oxoacyl-[acyl-carrier protein] + NADPH + H+ (R02767, EC 1.1.1.100). Catalysed by 3-oxoacyl-[acyl-carrier protein] reductase: C4F17_00055, C4F17_01065, C4F17_01415, C4F17_06205, C4F17_10845, C4F17_10895, fabG, C4F17_12700, C4F17_14140, C4F17_16940, C4F17_20535, C4F17_29765, C4F17_30735, C4F17_30810, C4F17_30830, C4F17_31300.
- (3R)-3-Hydroxyacyl-[acyl-carrier protein] <=> trans-2,3-Dehydroacyl-[acyl-carrier protein]. (3R)-3-Hydroxyacyl-[acyl-carrier protein] <=> trans-2,3-Dehydroacyl-[acyl-carrier protein] + H2O (R10208, EC 4.2.1.59). Catalysed by 3-hydroxyacyl-[acyl-carrier-protein] dehydratase: fabZ.
- trans-2,3-Dehydroacyl-[acyl-carrier protein] <=> Acyl-[acyl-carrier protein]. Acyl-[acyl-carrier protein] + NAD+ <=> trans-2,3-Dehydroacyl-[acyl-carrier protein] + NADH + H+ (R01403, EC 1.3.1.9). Catalysed by enoyl-[acyl-carrier protein] reductase I: C4F17_05885; enoyl-[acyl-carrier protein] reductase / trans-2-enoyl-CoA reductase (NAD+): C4F17_25505.
- trans-2,3-Dehydroacyl-[acyl-carrier protein] <=> Acyl-[acyl-carrier protein]. Acyl-[acyl-carrier protein] + NADP+ <=> trans-2,3-Dehydroacyl-[acyl-carrier protein] + NADPH + H+ (R01404, EC 1.3.1.10). Catalysed by enoyl-[acyl-carrier protein] reductase I: C4F17_05885.
- Hexadecanoyl-[acp] + Malonyl-[acyl-carrier protein] => 3-Oxostearoyl-[acp]. Hexadecanoyl-[acp] + Malonyl-[acyl-carrier protein] <=> 3-Oxostearoyl-[acp] + Acyl-carrier protein + CO2 (R07762, EC 2.3.1.179, 2.3.1.41). Catalysed by 3-oxoacyl-[acyl-carrier-protein] synthase I: C4F17_01215, C4F17_16020, C4F17_17490; 3-oxoacyl-[acyl-carrier-protein] synthase II: C4F17_00705, fabF, C4F17_18895.
- 3-Oxostearoyl-[acp] <=> (3R)-3-Hydroxyoctadecanoyl-[acyl-carrier protein]. 3-Oxostearoyl-[acp] + NADPH + H+ <=> (3R)-3-Hydroxyoctadecanoyl-[acyl-carrier protein] + NADP+ (R07763, EC 1.1.1.100). Catalysed by 3-oxoacyl-[acyl-carrier protein] reductase: C4F17_00055, C4F17_01065, C4F17_01415, C4F17_06205, C4F17_10845, C4F17_10895, fabG, C4F17_12700, C4F17_14140, C4F17_16940, C4F17_20535, C4F17_29765, C4F17_30735, C4F17_30810, C4F17_30830, C4F17_31300.
- (3R)-3-Hydroxyoctadecanoyl-[acyl-carrier protein] <=> (2E)-Octadecenoyl-[acp]. (3R)-3-Hydroxyoctadecanoyl-[acyl-carrier protein] <=> (2E)-Octadecenoyl-[acp] + H2O (R07764, EC 2.3.1.-, 4.2.1.-). Catalysed by 3-hydroxyacyl-[acyl-carrier-protein] dehydratase: fabZ.
- (2E)-Octadecenoyl-[acp] <=> Octadecanoyl-[acyl-carrier protein]. (2E)-Octadecenoyl-[acp] + NADH + H+ <=> Octadecanoyl-[acyl-carrier protein] + NAD+ (R07765, EC 1.3.1.9). Catalysed by enoyl-[acyl-carrier protein] reductase I: C4F17_05885.
- Long-chain fatty acid => Long-chain acyl-CoA. ATP + Long-chain fatty acid + CoA <=> AMP + Diphosphate + Long-chain acyl-CoA (R00390, EC 6.2.1.3). Catalysed by long-chain-fatty-acid---CoA ligase: C4F17_10095, C4F17_11975, C4F17_16690, C4F17_16730, C4F17_20690, C4F17_21205, C4F17_21505, C4F17_22050, C4F17_22205, C4F17_30785.

## Other genes on the map
- C4F17_00710: acyl carrier protein [K02078]
- C4F17_01210: acyl carrier protein [K02078]
- C4F17_06250: acyl carrier protein [K02078]
- C4F17_11455: acyl carrier protein [K02078]

## Compounds on the reference map, across all species
Acetyl-CoA; Malonyl-CoA; Palmitoyl-CoA; Acyl-[acyl-carrier protein]; Acyl-carrier protein; Hexadecanoic acid; Malonate; Long-chain fatty acid; 3-Oxoacyl-[acyl-carrier protein]; trans-2,3-Dehydroacyl-[acyl-carrier protein]; (9Z)-Octadecenoic acid; Oleoyl-[acyl-carrier protein]; Malonyl-[acyl-carrier protein]; (3R)-3-Hydroxyacyl-[acyl-carrier protein]; Octadecanoic acid; Decanoic acid; Dodecanoic acid; Long-chain acyl-CoA; Acetyl-[acyl-carrier protein]; Octadecanoyl-[acyl-carrier protein]; cis-Dec-3-enoyl-[acp]; But-2-enoyl-[acyl-carrier protein]; (3R)-3-Hydroxybutanoyl-[acyl-carrier protein]; (3R)-3-Hydroxydecanoyl-[acyl-carrier protein]; (3R)-3-Hydroxyoctanoyl-[acyl-carrier protein]; (3R)-3-Hydroxypalmitoyl-[acyl-carrier protein]; (3R)-3-Hydroxytetradecanoyl-[acyl-carrier protein]; Dodecanoyl-[acyl-carrier protein]; Acetoacetyl-[acp]; Butyryl-[acp]; 3-Oxohexanoyl-[acp]; (3R)-3-Hydroxyhexanoyl-[acyl-carrier protein]; trans-Hex-2-enoyl-[acp]; Hexanoyl-[acp]; 3-Oxooctanoyl-[acp]; trans-Oct-2-enoyl-[acp]; Octanoyl-[acp]; 3-Oxodecanoyl-[acp]; trans-Dec-2-enoyl-[acp]; Decanoyl-[acp]; 3-Oxododecanoyl-[acp]; (3R)-3-Hydroxydodecanoyl-[acyl-carrier protein]; trans-Dodec-2-enoyl-[acp]; 3-Oxotetradecanoyl-[acp]; trans-Tetradec-2-enoyl-[acp]; Tetradecanoyl-[acp]; 3-Oxohexadecanoyl-[acp]; trans-Hexadec-2-enoyl-[acp]; Hexadecanoyl-[acp]; Octanoic acid; Tetradecanoic acid; (9Z)-Hexadecenoic acid; 3-Oxostearoyl-[acp]; (3R)-3-Hydroxyoctadecanoyl-[acyl-carrier protein]; (2E)-Octadecenoyl-[acp]; Hexadecenoyl-[acyl-carrier protein]; Long-chain acyl-[acyl-carrier protein]; n-7 Unsaturated acyl-[acyl-carrier protein]

## Modules complete in this genome
- beta-Oxidation, acyl-CoA synthesis (M00086)
- Fatty acid biosynthesis, initiation (M00082)
- Fatty acid biosynthesis, elongation (M00083)

## Related pathways
- Citrate cycle (TCA cycle); Fatty acid degradation; beta-Alanine metabolism; Glycerolipid metabolism; Glycerophospholipid metabolism; Pyruvate metabolism; Lipoic acid metabolism
